Pathway: Caffeine metabolism - Enoplosus armatus (old wife)
KEGG pathway earm00232
Organism: Enoplosus armatus (old wife) (Eukaryotes > Animals > Fishes > other Teleostei)
The steps and any description are KEGG's general ones. This genome's genes are matched to them by orthology.
Only part of this genome's gene assignments is listed here.
Class: Metabolism > Biosynthesis of other secondary metabolites

Reactions:
1-Methylxanthine => 1-Methyluric acid. 1-Methylxanthine + H2O + Oxygen <=> 1-Methyluric acid + Hydrogen peroxide (R07942, EC 1.17.3.2). Catalysed by xanthine dehydrogenase/oxidase: xdh (139306571).
1,3,7-Trimethyluric acid => 3,6,8-Trimethylallantoin. 1,3,7-Trimethyluric acid + Oxygen + 2 H2O <=> 3,6,8-Trimethylallantoin + CO2 + Hydrogen peroxide (R07981, EC 1.7.3.3). Catalysed by urate oxidase: uox (139288021).
1,7-Dimethylxanthine <=> 5-Acetylamino-6-formylamino-3-methyluracil (R07940, EC 2.3.1.5). Catalysed by arylamine N-acetyltransferase: 139286568.
1,7-Dimethylxanthine => 1,7-Dimethyluric acid. 1,7-Dimethylxanthine + Oxygen + H2O <=> 1,7-Dimethyluric acid + Hydrogen peroxide (R07977, EC 1.17.3.2). Catalysed by xanthine dehydrogenase/oxidase: xdh.
Theobromine => 3,7-Dimethyluric acid. Theobromine + H2O + Oxygen <=> 3,7-Dimethyluric acid + Hydrogen peroxide (R07978, EC 1.17.3.2). Catalysed by xanthine dehydrogenase/oxidase: xdh.
7-Methylxanthine => 7-Methyluric acid. 7-Methylxanthine + Oxygen + H2O <=> 7-Methyluric acid + Hydrogen peroxide (R07979, EC 1.17.3.2). Catalysed by xanthine dehydrogenase/oxidase: xdh.
